Organism: Commensalibacter papalotli (ex Servin-Garciduenas et al. 2014). Proteins placed by automatic annotation (unreviewed entries).

Sub-pathway: dUMP from dCTP (dUTP route)
Step 1 of 2: dCTP deaminase (EC 3.5.4.13). Genes: dcd (COMX_06670, W7E2P5)
  dCTP + H2O + H(+) = dUTP + NH4(+) [RHEA:22680]
Step 2 of 2: dUTP diphosphatase (EC 3.6.1.23). Genes: dut (COMX_03230, W7DX10)
  dUTP + H2O = dUMP + diphosphate + H(+) [RHEA:10248]

Pathway: dUMP biosynthesis (pyrimidine metabolism) in Commensalibacter papalotli (ex Servin-Garciduenas et al. 2014).
